Glycolysis in Sphenodon punctatus

Class: Carbohydrate degradation. Proteins placed by automatic annotation (unreviewed entries).

Sub-pathway: D-glyceraldehyde 3-phosphate and glycerone phosphate from D-glucose
Step 1 of 4: hexokinase (EC 2.7.1.1); glucokinase (EC 2.7.1.2). Genes: ENSSPUG00000004238.1 (A0A8D0L3T3)
  D-glucose + ATP = D-glucose 6-phosphate + ADP + H(+) [RHEA:17825]
  a D-hexose + ATP = a D-hexose 6-phosphate + ADP + H(+) [RHEA:22740]
Step 1 of 4: hexokinase (EC 2.7.1.1); glucokinase (EC 2.7.1.2). Genes: ENSSPUG00000004260.1 (A0A8D0GDW3), ENSSPUG00000006075.1 (A0A8D0GNH2), ENSSPUG00000008819.1 (A0A8D0GUN0)
  D-glucose + ATP = D-glucose 6-phosphate + ADP + H(+) [RHEA:17825]
  a D-hexose + ATP = a D-hexose 6-phosphate + ADP + H(+) [RHEA:22740]
  D-fructose + ATP = D-fructose 6-phosphate + ADP + H(+) [RHEA:16125]
Step 1 of 4: hexokinase (EC 2.7.1.1); glucokinase (EC 2.7.1.2); mannokinase (EC 2.7.1.7). Genes: ENSSPUG00000018858.1 (A0A8D0HNS2)
  D-glucose + ATP = D-glucose 6-phosphate + ADP + H(+) [RHEA:17825]
  a D-hexose + ATP = a D-hexose 6-phosphate + ADP + H(+) [RHEA:22740]
  D-fructose + ATP = D-fructose 6-phosphate + ADP + H(+) [RHEA:16125]
  D-mannose + ATP = D-mannose 6-phosphate + ADP + H(+) [RHEA:11028]
Step 2 of 4: glucose-6-phosphate isomerase (EC 5.3.1.9). Genes: pgi (A0A8D0GXB9)
  alpha-D-glucose 6-phosphate = beta-D-fructose 6-phosphate [RHEA:11816]
Step 3 of 4: 6-phosphofructokinase (EC 2.7.1.11). Genes: ENSSPUG00000002250.1 (A0A8D0G5G5), ENSSPUG00000004111.1 (A0A8D0G9L1), PFKP (A0A8D0GB75), ENSSPUG00000018944.1 (A0A8D0LCZ0)
  beta-D-fructose 6-phosphate + ATP = beta-D-fructose 1,6-bisphosphate + ADP + H(+) [RHEA:16109]
Step 4 of 4: fructose-bisphosphate aldolase (EC 4.1.2.13). Genes: ENSSPUG00000006501.1 (A0A8D0GN93), ENSSPUG00000008334.1 (A0A8D0GT21), ENSSPUG00000010540.1 (A0A8D0GU09)
  beta-D-fructose 1,6-bisphosphate = D-glyceraldehyde 3-phosphate + dihydroxyacetone phosphate [RHEA:14729]

Sub-pathway: D-glyceraldehyde 3-phosphate from glycerone phosphate
Step 1 of 1: triose-phosphate isomerase (EC 5.3.1.1); methylglyoxal synthase (EC 4.2.3.3). Genes: ENSSPUG00000014685.1 (A0A8D0HGR9)
  D-glyceraldehyde 3-phosphate = dihydroxyacetone phosphate [RHEA:18585]
  dihydroxyacetone phosphate = methylglyoxal + phosphate [RHEA:17937]

Sub-pathway: pyruvate from D-glyceraldehyde 3-phosphate
Step 1 of 5: glyceraldehyde-3-phosphate dehydrogenase (phosphorylating) (EC 1.2.1.12); glyceraldehyde-3-phosphate dehydrogenase (NAD(P)(+)) (phosphorylating) (EC 1.2.1.59). Genes: ENSSPUG00000011218.1 (A0A8D0H345)
  D-glyceraldehyde 3-phosphate + phosphate + NAD(+) = (2R)-3-phospho-glyceroyl phosphate + NADH + H(+) [RHEA:10300]
Step 1 of 5: glyceraldehyde-3-phosphate dehydrogenase (phosphorylating) (EC 1.2.1.12); glyceraldehyde-3-phosphate dehydrogenase (NAD(P)(+)) (phosphorylating) (EC 1.2.1.59). Genes: ENSSPUG00000015279.1 (A0A8D0HCG9)
  D-glyceraldehyde 3-phosphate + phosphate + NAD(+) = (2R)-3-phospho-glyceroyl phosphate + NADH + H(+) [RHEA:10300]
  S-nitroso-L-cysteinyl-[GAPDH] + L-cysteinyl-[protein] = L-cysteinyl-[GAPDH] + S-nitroso-L-cysteinyl-[protein] [RHEA:66684]
Step 2 of 5: phosphoglycerate kinase (EC 2.7.2.3). Genes: ENSSPUG00000013657.1 (A0A8D0H760)
  (2R)-3-phosphoglycerate + ATP = (2R)-3-phospho-glyceroyl phosphate + ADP [RHEA:14801]
Step 4 of 5: phosphopyruvate hydratase (EC 4.2.1.11). Genes: Q9W6D0, ENSSPUG00000019001.1 (A0A8D0HNT7)
  (2R)-2-phosphoglycerate = phosphoenolpyruvate + H2O [RHEA:10164]
Step 5 of 5: pyruvate kinase (EC 2.7.1.40). Genes: ENSSPUG00000008843.1 (A0A8D0GNP9), ENSSPUG00000016013.1 (A0A8D0HL28)
  pyruvate + ATP = phosphoenolpyruvate + ADP + H(+) [RHEA:18157]

Not placed at a step:
Other members. Genes: ENSSPUG00000002021.1 (A0A8D0G6P3), ENSSPUG00000014585.1 (A0A8D0HGM6)
